Pentose phosphate pathway - Lysobacter yananisis
KEGG pathway lya00030
Organism: Lysobacter yananisis (Prokaryotes > Bacteria > other Gammaproteobacteria > Lysobacter)
Derived from the reference map by orthology, which does not show that the pathway is active here.
Class: Metabolism > Carbohydrate metabolism

Pentose phosphate pathway (Pentose phosphate cycle) (module M00004, complete in this genome)
1. beta-D-Glucose 6-phosphate => D-Glucono-1,5-lactone 6-phosphate. beta-D-Glucose 6-phosphate + NADP+ <=> D-Glucono-1,5-lactone 6-phosphate + NADPH + H+ (R02736, EC 1.1.1.363, 1.1.1.49). Catalysed by glucose-6-phosphate 1-dehydrogenase: zwf (RDV84_07545), zwf (RDV84_18540). Alternatively: beta-D-Glucose 6-phosphate + NAD+ <=> D-Glucono-1,5-lactone 6-phosphate + NADH + H+ (R10907, EC 1.1.1.363). Catalysed by glucose-6-phosphate 1-dehydrogenase: zwf.
2. D-Glucono-1,5-lactone 6-phosphate => 6-Phospho-D-gluconate. D-Glucono-1,5-lactone 6-phosphate + H2O <=> 6-Phospho-D-gluconate (R02035, EC 3.1.1.31). Catalysed by 6-phosphogluconolactonase: pgl (RDV84_07550), pgl (RDV84_18530).
3. 6-Phospho-D-gluconate => D-Ribulose 5-phosphate. 6-Phospho-D-gluconate + NADP+ <=> D-Ribulose 5-phosphate + CO2 + NADPH + H+ (R01528, EC 1.1.1.44). Catalysed by 6-phosphogluconate dehydrogenase: gnd (RDV84_11230). Alternatively: 6-Phospho-D-gluconate + NAD+ <=> D-Ribulose 5-phosphate + CO2 + NADH + H+ (R10221, EC 1.1.1.343). Catalysed by 6-phosphogluconate dehydrogenase: gnd.
4. D-Ribulose 5-phosphate <=> D-Xylulose 5-phosphate (R01529, EC 5.1.3.1). Catalysed by ribulose-phosphate 3-epimerase: rpe (RDV84_11605).
5. From the product of step 3: D-Ribulose 5-phosphate <=> D-Ribose 5-phosphate. D-Ribose 5-phosphate <=> D-Ribulose 5-phosphate (R01056, EC 5.3.1.6). Catalysed by ribose 5-phosphate isomerase A: rpiA (RDV84_02145).
6. D-Ribose 5-phosphate + D-Xylulose 5-phosphate <=> Sedoheptulose 7-phosphate + D-Glyceraldehyde 3-phosphate. Sedoheptulose 7-phosphate + D-Glyceraldehyde 3-phosphate <=> D-Ribose 5-phosphate + D-Xylulose 5-phosphate (R01641, EC 2.2.1.1). Catalysed by transketolase: tkt (RDV84_01855).
7. Sedoheptulose 7-phosphate + D-Glyceraldehyde 3-phosphate <=> D-Erythrose 4-phosphate + D-Fructose 6-phosphate (R08575, EC 2.2.1.2). Catalysed by transaldolase: tal (RDV84_08955).
8. D-Erythrose 4-phosphate + D-Xylulose 5-phosphate <=> D-Fructose 6-phosphate + D-Glyceraldehyde 3-phosphate. D-Fructose 6-phosphate + D-Glyceraldehyde 3-phosphate <=> D-Erythrose 4-phosphate + D-Xylulose 5-phosphate (R01067, EC 2.2.1.1). Catalysed by transketolase: tkt.
9. D-Fructose 6-phosphate <=> alpha-D-Glucose 6-phosphate. alpha-D-Glucose 6-phosphate <=> D-Fructose 6-phosphate (R13199, EC 5.3.1.9). Catalysed by glucose-6-phosphate isomerase: pgi (RDV84_16705).
10. alpha-D-Glucose 6-phosphate <=> beta-D-Glucose 6-phosphate (R02739, EC 5.3.1.9). Catalysed by glucose-6-phosphate isomerase: pgi.

Entner-Doudoroff pathway, glucose-6P => glyceraldehyde-3P + pyruvate (module M00008, complete in this genome)
1. beta-D-Glucose 6-phosphate => D-Glucono-1,5-lactone 6-phosphate. Reaction R02736 (zwf), as in step 1 of module M00004.
2. D-Glucono-1,5-lactone 6-phosphate => 6-Phospho-D-gluconate. Reaction R02035 (pgl), as in step 2 of module M00004.
3. 6-Phospho-D-gluconate => 2-Dehydro-3-deoxy-6-phospho-D-gluconate. 6-Phospho-D-gluconate <=> 2-Dehydro-3-deoxy-6-phospho-D-gluconate + H2O (R02036, EC 4.2.1.12). Catalysed by phosphogluconate dehydratase: edd (RDV84_07555).
4. 2-Dehydro-3-deoxy-6-phospho-D-gluconate <=> D-Glyceraldehyde 3-phosphate + Pyruvate (R05605, EC 4.1.2.14). Catalysed by 2-dehydro-3-deoxyphosphogluconate aldolase / (4S)-4-hydroxy-2-oxoglutarate aldolase: eda (RDV84_07565).

Further reactions
* D-Fructose 6-phosphate => D-Fructose 1,6-bisphosphate. ATP + D-Fructose 6-phosphate <=> ADP + D-Fructose 1,6-bisphosphate (R00756, EC 2.7.1.11). Catalysed by ATP-dependent phosphofructokinase / diphosphate-dependent phosphofructokinase: RDV84_02275.
* D-Fructose 1,6-bisphosphate <=> D-Glyceraldehyde 3-phosphate. D-Fructose 1,6-bisphosphate <=> Glycerone phosphate + D-Glyceraldehyde 3-phosphate (R01068, EC 4.1.2.13). Catalysed by fructose-bisphosphate aldolase, class I: RDV84_01695.
* D-Ribose 5-phosphate <=> 5-Phospho-alpha-D-ribose 1-diphosphate. ATP + D-Ribose 5-phosphate <=> AMP + 5-Phospho-alpha-D-ribose 1-diphosphate (R01049, EC 2.7.6.1). Catalysed by ribose-phosphate pyrophosphokinase: RDV84_13875.
* D-Fructose 6-phosphate <=> D-Fructose 1,6-bisphosphate. Diphosphate + D-Fructose 6-phosphate <=> Orthophosphate + D-Fructose 1,6-bisphosphate (R00764, EC 2.7.1.90). Catalysed by ATP-dependent phosphofructokinase / diphosphate-dependent phosphofructokinase: RDV84_02275.
* D-Fructose 1,6-bisphosphate => D-Fructose 6-phosphate. D-Fructose 1,6-bisphosphate + H2O <=> D-Fructose 6-phosphate + Orthophosphate (R00762, EC 3.1.3.11). Catalysed by fructose-1,6-bisphosphatase I: RDV84_07140.
* alpha-D-Glucose 6-phosphate <=> beta-D-Fructose 6-phosphate (R02740, EC 5.3.1.9). Catalysed by glucose-6-phosphate isomerase: pgi.
* D-Gluconic acid <=> 2-Keto-D-gluconic acid. D-Gluconic acid + NADP+ <=> 2-Keto-D-gluconic acid + NADPH + H+ (R01739, EC 1.1.1.215). Catalysed by glyoxylate/hydroxypyruvate/2-ketogluconate reductase: RDV84_21475.
* D-Glucose => D-Glucono-1,5-lactone. D-Glucose + Quinone <=> D-Glucono-1,5-lactone + Hydroquinone (R00305, EC 1.1.5.9). Catalysed by glucose dehydrogenase: RDV84_09140.
* D-Ribose <=> D-Ribose 5-phosphate. ATP + D-Ribose <=> ADP + D-Ribose 5-phosphate (R01051, EC 2.7.1.15). Catalysed by ribokinase: RDV84_01375, RDV84_05600.
* alpha-D-Ribose 1-phosphate <=> D-Ribose 5-phosphate (R01057, EC 5.4.2.2). Catalysed by phosphomannomutase / phosphoglucomutase: RDV84_05345.
* Deoxyribose <=> 2-Deoxy-D-ribose 5-phosphate. 2-Deoxy-D-ribose 5-phosphate + ADP <=> Deoxyribose + ATP (R02750, EC 2.7.1.15). Catalysed by ribokinase: RDV84_01375, RDV84_05600.

Modules complete in this genome
* Pentose phosphate pathway (Pentose phosphate cycle) (M00004)
* PRPP biosynthesis, ribose-5P => PRPP (M00005)
* Pentose phosphate pathway, oxidative phase, glucose-6P => ribulose-5P (M00006)
* Pentose phosphate pathway, non-oxidative phase, fructose-6P => ribose-5P (M00007)
* Entner-Doudoroff pathway, glucose-6P => glyceraldehyde-3P + pyruvate (M00008)
